# Lysine biosynthesis - Fusarium keratoplasticum
KEGG pathway fkr00300
Organism: Fusarium keratoplasticum (Eukaryotes > Fungi > Ascomycetes > Sordariomycetes)
Derived from the reference map by orthology, which does not show that the pathway is active here.
Class: Metabolism > Amino acid metabolism

Lysine biosynthesis, AAA pathway, 2-oxoglutarate => 2-aminoadipate => lysine (module M00030, complete in this genome):
1. 2-Oxoglutarate + Acetyl-CoA => (R)-2-Hydroxybutane-1,2,4-tricarboxylate. Acetyl-CoA + H2O + 2-Oxoglutarate <=> (R)-2-Hydroxybutane-1,2,4-tricarboxylate + CoA (R00271, EC 2.3.3.14). Catalysed by homocitrate synthase: NCS57_00167300, NCS57_00956000.
2. (R)-2-Hydroxybutane-1,2,4-tricarboxylate <=> (Z)-But-1-ene-1,2,4-tricarboxylate. (R)-2-Hydroxybutane-1,2,4-tricarboxylate <=> (Z)-But-1-ene-1,2,4-tricarboxylate + H2O (R03444, EC 4.2.1.-). Catalysed by homoaconitase: NCS57_00739500.
3. (Z)-But-1-ene-1,2,4-tricarboxylate <=> Homoisocitrate. Homoisocitrate <=> (Z)-But-1-ene-1,2,4-tricarboxylate + H2O (R04371, EC 4.2.1.36). Catalysed by homoaconitate hydratase: NCS57_00218100, NCS57_00999500.
4. Homoisocitrate <=> 2-Oxoadipate. Homoisocitrate + NAD+ <=> 2-Oxoadipate + CO2 + NADH + H+ (R01934, EC 1.1.1.87). Catalysed by homoisocitrate dehydrogenase: NCS57_00042600.
5. 2-Oxoadipate <=> L-2-Aminoadipate. L-2-Aminoadipate + 2-Oxoglutarate <=> 2-Oxoadipate + L-Glutamate (R01939, EC 2.6.1.39). Catalysed by aromatic amino acid aminotransferase I / 2-aminoadipate transaminase: NCS57_00055100, NCS57_00461400, NCS57_01226300, NCS57_01313200.
6. L-2-Aminoadipate => L-2-Aminoadipate adenylate. L-2-Aminoadipate + ATP <=> L-2-Aminoadipate adenylate + Diphosphate (R03098, EC 1.2.1.95). Catalysed by L-2-aminoadipate reductase: NCS57_00254400, NCS57_00831400.
7. L-2-Aminoadipate adenylate => alpha-Aminoadipoyl-S-acyl enzyme. L-2-Aminoadipate adenylate + Holo-Lys2 <=> alpha-Aminoadipoyl-S-acyl enzyme + AMP (R04863, EC 1.2.1.95). Catalysed by L-2-aminoadipate reductase: NCS57_00254400, NCS57_00831400.
8. alpha-Aminoadipoyl-S-acyl enzyme => L-2-Aminoadipate 6-semialdehyde. alpha-Aminoadipoyl-S-acyl enzyme + NADPH + H+ <=> L-2-Aminoadipate 6-semialdehyde + Holo-Lys2 + NADP+ (R04390, EC 1.2.1.95). Catalysed by L-2-aminoadipate reductase: NCS57_00254400, NCS57_00831400.
9. L-2-Aminoadipate 6-semialdehyde <=> N6-(L-1,3-Dicarboxypropyl)-L-lysine. N6-(L-1,3-Dicarboxypropyl)-L-lysine + NADP+ + H2O <=> L-Glutamate + L-2-Aminoadipate 6-semialdehyde + NADPH + H+ (R02315, EC 1.5.1.10). Catalysed by saccharopine dehydrogenase (NADP+, L-glutamate forming): NCS57_00474100, NCS57_01125000.
10. N6-(L-1,3-Dicarboxypropyl)-L-lysine <=> L-Lysine. N6-(L-1,3-Dicarboxypropyl)-L-lysine + NAD+ + H2O <=> L-Lysine + 2-Oxoglutarate + NADH + H+ (R00715, EC 1.5.1.7). Catalysed by saccharopine dehydrogenase (NAD+, L-lysine forming): NCS57_00687100.

Further reactions:
- L-Aspartate => 4-Phospho-L-aspartate. ATP + L-Aspartate <=> ADP + 4-Phospho-L-aspartate (R00480, EC 2.7.2.4). Catalysed by aspartate kinase: NCS57_00963400, NCS57_01116200.
- 4-Phospho-L-aspartate => L-Aspartate 4-semialdehyde. L-Aspartate 4-semialdehyde + Orthophosphate + NADP+ <=> 4-Phospho-L-aspartate + NADPH + H+ (R02291, EC 1.2.1.11). Catalysed by aspartate-semialdehyde dehydrogenase: NCS57_00406800, NCS57_00963500.
- L-Aspartate 4-semialdehyde => (2S,4S)-4-Hydroxy-2,3,4,5-tetrahydrodipicolinate. L-Aspartate 4-semialdehyde + Pyruvate <=> (2S,4S)-4-Hydroxy-2,3,4,5-tetrahydrodipicolinate + H2O (R10147, EC 4.3.3.7). Catalysed by 4-hydroxy-tetrahydrodipicolinate synthase: NCS57_01440500.
- L-Homoserine <=> L-Aspartate 4-semialdehyde. L-Homoserine + NAD+ <=> L-Aspartate 4-semialdehyde + NADH + H+ (R01773, EC 1.1.1.3). Catalysed by homoserine dehydrogenase: NCS57_00297100, NCS57_01214200.
- L-Homoserine <=> L-Aspartate 4-semialdehyde. L-Homoserine + NADP+ <=> L-Aspartate 4-semialdehyde + NADPH + H+ (R01775, EC 1.1.1.3). Catalysed by homoserine dehydrogenase: NCS57_00297100, NCS57_01214200.

Modules complete in this genome:
- Lysine biosynthesis, AAA pathway, 2-oxoglutarate => 2-aminoadipate => lysine (M00030)
- Lysine biosynthesis, 2-oxoglutarate => 2-oxoadipate (M00433)
